Adenosylcobalamin biosynthesis in Haematobacter genomosp. 1

Class: Cofactor biosynthesis. Proteins placed by automatic annotation (unreviewed entries).

Sub-pathway: cob(II)yrinate a,c-diamide from precorrin-2 (aerobic route)
Step 9 of 10: hydrogenobyrinic acid a,c-diamide synthase (glutamine-hydrolyzing) (EC 6.3.5.9). Genes: cobB (CDV49_05925, A0A212AE46)
  hydrogenobyrinate + 2 L-glutamine + 2 ATP + 2 H2O = hydrogenobyrinate a,c-diamide + 2 L-glutamate + 2 ADP + 2 phosphate + 2 H(+) [RHEA:12544]

Sub-pathway: adenosylcobalamin from cob(II)yrinate a,c-diamide
Step 2 of 7: corrinoid adenosyltransferase (EC 2.5.1.17). Genes: cobO (CDV49_05985, A0A212ADY5)
  2 cob(II)yrinate a,c diamide + reduced [electron-transfer flavoprotein] + 2 ATP = 2 adenosylcob(III)yrinate a,c-diamide + 2 triphosphate + oxidized [electron-transfer flavoprotein] + 3 H(+) [RHEA:11528]
  2 cob(II)alamin + reduced [electron-transfer flavoprotein] + 2 ATP = 2 adenosylcob(III)alamin + 2 triphosphate + oxidized [electron-transfer flavoprotein] + 3 H(+) [RHEA:28671]
Step 2 of 7: corrinoid adenosyltransferase (EC 2.5.1.17). Genes: CDV49_16560 (A0A212A872)
  2 cob(II)alamin + reduced [electron-transfer flavoprotein] + 2 ATP = 2 adenosylcob(III)alamin + 2 triphosphate + oxidized [electron-transfer flavoprotein] + 3 H(+) [RHEA:28671]
  2 cob(II)yrinate a,c diamide + reduced [electron-transfer flavoprotein] + 2 ATP = 2 adenosylcob(III)yrinate a,c-diamide + 2 triphosphate + oxidized [electron-transfer flavoprotein] + 3 H(+) [RHEA:11528]
Step 5 of 7: adenosylcobinamide-phosphate guanylyltransferase (EC 2.7.7.62); adenosylcobinamide kinase (EC 2.7.1.156). Genes: CDV49_09075 (A0A212ACI0)
  adenosylcob(III)inamide phosphate + GTP + H(+) = adenosylcob(III)inamide-GDP + diphosphate [RHEA:22712]
  adenosylcob(III)inamide + GTP = adenosylcob(III)inamide phosphate + GDP + H(+) [RHEA:15765]
  adenosylcob(III)inamide + ATP = adenosylcob(III)inamide phosphate + ADP + H(+) [RHEA:15769]
Step 7 of 7: adenosylcobinamide-GDP ribazoletransferase (EC 2.7.8.26). Genes: cobS (CDV49_14925, A0A212A9D5)
  alpha-ribazole + adenosylcob(III)inamide-GDP = adenosylcob(III)alamin + GMP + H(+) [RHEA:16049]
  alpha-ribazole 5'-phosphate + adenosylcob(III)inamide-GDP = adenosylcob(III)alamin 5'-phosphate + GMP + H(+) [RHEA:23560]

Not placed at a step:
Other members. Genes: cobD (CDV49_16675, A0A212A7V7), CDV49_05940 (A0A212ADU8), cobI (CDV49_05955, A0A212ADV6), cobJ (CDV49_05950, A0A212ADW3), cobM (CDV49_05930, A0A212ADX8), CDV49_05945 (A0A212AE04), cobH (CDV49_05960, A0A212AE16), cobQ (CDV49_01330, A0A212AGB5)
